Cell cycle organisation > mitosis and meiosis > chromatin condensation > condensin I/II complex > component CAP-C/SMC4
Tarenaya hassleriana, MapMan bin assignment (PLAZA 5.0)

Identifier: 13.3.1.1.1
Parent bin: Cell cycle organisation > mitosis and meiosis > chromatin condensation > condensin I/II complex

Genes assigned to this bin (1):
- THA.LOC104805468
